CoA synthesis in Paenibacillus daejeonensis DSM 15491
Subsystem of AGORA2 Paenibacillus daejeonensis DSM 15491, a genome-scale metabolic model of Paenibacillus daejeonensis DSM 15491, version 2.01. It holds 12 reactions and 11 genes.
Reactions are grouped by the subsystem they have in other AGORA2 strains.

1. acyl-carrier protein synthase, EC 2.7.8.7
   apoprotein + CoA → acyl carrier protein + H+ + adenosine 3,5-bismonophosphate(4-)  (cytoplasm)
   Genes: g.29647.CDS.1781

2. ATP:Pantothenate 4-Phosphotransferase, EC 2.7.1.33
   ATP + pantetheine ⇌ ADP + H+ + Pantetheine 4-phosphate  (cytoplasm)
   Genes: 1122917.3.438_9.peg

3. Phosphopantetheine Adenylyltransferase (Ec 2.7.7.3)
   ATP + H+ + Pantetheine 4-phosphate → Dephospho-CoA + Diphosphate  (cytoplasm)
   Genes: 1122917.3.5619_15.peg

4. Dephospho Coenzyme A Kinase, EC 2.7.1.24
   ATP + Dephospho-CoA → ADP + CoA + H+  (cytoplasm)
   Genes: 1122917.3.714_12.peg

5. 2 dehydropantoate formaldehyde lyase 3 methyl 2 oxobutanoate forming
   2-Dehydropantoate ⇌ 3-methyl-2-oxobutanoate + formaldehyde  (cytoplasm)
   Genes: g.29647.CDS.2568

6. 3-methyl-2-oxobutanoate hydroxymethyltransferase, EC 2.1.2.11
   3-methyl-2-oxobutanoate + H2O + 5,10-Methylenetetrahydrofolate → 2-Dehydropantoate + 5,6,7,8-Tetrahydrofolate  (cytoplasm)
   Genes: 1122917.3.4676.peg

7. 2-dehydropantoate 2-reductase, EC 1.1.1.169
   2-Dehydropantoate + H+ + NADPH → NADP+ + (R)-Pantoate  (cytoplasm)
   Genes: 1122917.3.4430.peg or 1122917.3.5868.peg

8. pantothenate synthase, EC 6.3.2.1
   beta-alanine + ATP + (R)-Pantoate → AMP + H+ + (R)-Pantothenate + Diphosphate  (cytoplasm)
   Genes: 1122917.3.4675.peg

9. Pantothenate Kinase, EC 2.7.1.33
   ATP + (R)-Pantothenate → D-4-Phosphopantothenate + ADP + H+  (cytoplasm)
   Genes: 1122917.3.438_9.peg

10. Phosphopantothenate-Cysteine Ligase, EC 6.3.2.-, 6.3.2.5
   D-4-Phosphopantothenate + ATP + L-cysteine → N-((R)-4-Phosphopantothenoyl)-L-cysteine + AMP + H+ + Diphosphate  (cytoplasm)
   Genes: 1122917.3.peg.5650

11. Phosphopantothenoylcysteine Decarboxylase, EC 4.1.1.36
   N-((R)-4-Phosphopantothenoyl)-L-cysteine + H+ → CO2 + Pantetheine 4-phosphate  (cytoplasm)
   Genes: 1122917.3.5650.peg

12. (R)-4-Phosphopantothenate:L-Cysteine Ligase Ec:6.3.2.5
   D-4-Phosphopantothenate + CTP + L-cysteine → N-((R)-4-Phosphopantothenoyl)-L-cysteine + CMP + H+ + Diphosphate  (cytoplasm)
   Genes: 1122917.3.5650.peg